NAD(+) biosynthesis in Robinsoniella peoriensis

Class: Cofactor biosynthesis. Proteins placed by automatic annotation (unreviewed entries).

Sub-pathway: iminoaspartate from L-aspartate (oxidase route)
Step 1 of 1: L-aspartate oxidase (EC 1.4.3.16). Genes: nadB (DSM106044_04282, A0A4U8Q4N5)
  L-aspartate + O2 = iminosuccinate + H2O2 [RHEA:25876]

Sub-pathway: nicotinate D-ribonucleotide from nicotinate
Step 1 of 1: nicotinate phosphoribosyltransferase (EC 6.3.4.21). Genes: pncB2 (DSM106044_01896, A0A4U8QI43)
  5-phospho-alpha-D-ribose 1-diphosphate + nicotinate + ATP + H2O = nicotinate beta-D-ribonucleotide + ADP + phosphate + diphosphate [RHEA:36163]

Sub-pathway: quinolinate from iminoaspartate
Step 1 of 1: quinolinate synthase (EC 2.5.1.72). Genes: nadA_2 (DSM106044_04281, A0A4U8Q2H5), nadA_1 (DSM106044_01451, A0A4U8Q9H5)
  iminosuccinate + dihydroxyacetone phosphate = quinolinate + phosphate + 2 H2O + H(+) [RHEA:25888]

Sub-pathway: nicotinate D-ribonucleotide from quinolinate
Step 1 of 1: nicotinate-nucleotide diphosphorylase (carboxylating) (EC 2.4.2.19). Genes: nadC (DSM106044_04283, A0A4U8Q406)
  nicotinate beta-D-ribonucleotide + CO2 + diphosphate = quinolinate + 5-phospho-alpha-D-ribose 1-diphosphate + 2 H(+) [RHEA:12733]

Sub-pathway: deamido-NAD(+) from nicotinate D-ribonucleotide
Step 1 of 1: nicotinate-nucleotide adenylyltransferase (EC 2.7.7.18). Genes: nadD (DSM106044_00291, A0A4U8QCG2)
  nicotinate beta-D-ribonucleotide + ATP + H(+) = deamido-NAD(+) + diphosphate [RHEA:22860]

Sub-pathway: NAD(+) from deamido-NAD(+) (L-Gln route)
Step 1 of 1: NAD(+) synthase (glutamine-hydrolyzing) (EC 6.3.5.1). Genes: nadE (DSM106044_04399, A0A4U8Q2S3)
  deamido-NAD(+) + L-glutamine + ATP + H2O = L-glutamate + AMP + diphosphate + NAD(+) + H(+) [RHEA:24384]
